A KEGG organism pathway
Organism: Andreesenella formicacetica (Prokaryotes > Bacteria > Clostridia > Andreesenella)
Genes are placed on KEGG's reference pathway by orthology. The organism may not use every step.

Genes
* BJL90_03720: preprotein translocase subunit SecY [K03076]
* BJL90_03890: preprotein translocase subunit SecE [K03073]
* BJL90_19700: preprotein translocase subunit SecG [K03075]
* BJL90_14420: protein-export membrane protein SecD [K03072]
* BJL90_14425: protein-export membrane protein SecF [K03074]
* BJL90_14395: preprotein translocase subunit YajC [K03210]
* BJL90_05540: sporulation protein [K03217]
* BJL90_07210: preprotein translocase subunit SecA [K03070; EC 7.4.2.8]
* BJL90_16670: signal recognition particle protein [K03106; EC 3.6.5.4]
* ffs (BJL90_05700): signal recognition particle sRNA large type [K01983]
* BJL90_16680: signal recognition particle-docking protein FtsY [K03110]
* BJL90_08705: arsenic-transporting ATPase [K01551; EC 7.3.2.7, 7.3.-.-]
* BJL90_08700: arsenic-transporting ATPase [K01551; EC 7.3.2.7, 7.3.-.-]
* BJL90_18900: Sec-independent protein translocase TatA [K03116]
* BJL90_19275: Sec-independent protein translocase TatA [K03116]
* BJL90_18895: twin arginine-targeting protein translocase TatC [K03118]
* BJL90_18905: twin arginine-targeting protein translocase TatC [K03118]
* BJL90_19270: twin arginine-targeting protein translocase TatC [K03118]
* BJL90_00360: signal peptidase I [K03100; EC 3.4.21.89]
* BJL90_10670: signal peptidase I [K03100; EC 3.4.21.89]
* BJL90_10700: signal peptidase I [K03100; EC 3.4.21.89]
* BJL90_16905: signal peptidase II [K03101; EC 3.4.23.36]
* BJL90_20270: hypothetical protein [K13280; EC 3.4.21.89]

Name of this pathway: Protein export - Andreesenella formicacetica
KEGG pathway cfm03060
Class: Genetic Information Processing > Folding, sorting and degradation

The protein export is the active transport of proteins from the cytoplasm to the exterior of the cell, or to the periplasmic compartment in Gram-negative bacteria. The sec dependent pathway is the general protein export system that transports newly synthesized proteins into or across the cell membrane. The translocation channel is formed from a conserved trimeric membrane protein complex, called the Sec61/SecY complex. The twin-arginine translocation (Tat) pathway is another protein transport system that transports folded proteins in bacteria, archaea, and chloroplasts. Many Tat systems comprise three functionally different membrane proteins, TatA, TatB, and TatC, but TatA and TatE seem to have overlapping functions, with TatA having by far the more important role.
